Carnitine biosynthesis in Fusarium globosum

Class: Amine and polyamine biosynthesis. Proteins placed by automatic annotation (unreviewed entries).

Other members. Genes: FGLOB1_2832 (A0A8H5YNJ2)
